Riboflavin biosynthesis in Methanothermococcus okinawensis IH1

Class: Cofactor biosynthesis. Proteins placed by automatic annotation (unreviewed entries).

Sub-pathway: 2-hydroxy-3-oxobutyl phosphate from D-ribulose 5-phosphate
Step 1 of 1: 3,4-dihydroxy-2-butanone-4-phosphate synthase (EC 4.1.99.12). Genes: ribB (Metok_0519, F8ALB1)
  D-ribulose 5-phosphate = (2S)-2-hydroxy-3-oxobutyl phosphate + formate + H(+) [RHEA:18457]

Sub-pathway: riboflavin from 2-hydroxy-3-oxobutyl phosphate and 5-amino-6-(D-ribitylamino)uracil
Step 1 of 2: 6,7-dimethyl-8-ribityllumazine synthase (EC 2.5.1.78). Genes: ribH (Metok_1346, F8AJV8)
  (2S)-2-hydroxy-3-oxobutyl phosphate + 5-amino-6-(D-ribitylamino)uracil = 6,7-dimethyl-8-(1-D-ribityl)lumazine + phosphate + 2 H2O + H(+) [RHEA:26152]
Step 2 of 2: riboflavin synthase (EC 2.5.1.9). Genes: Metok_0520 (F8ALB2)
  2 6,7-dimethyl-8-(1-D-ribityl)lumazine + H(+) = 5-amino-6-(D-ribitylamino)uracil + riboflavin [RHEA:20772]

Not placed at a step:
Member: 2,5-diamino-6-(ribosylamino)-4(3H)-pyrimidinone 5'-phosphate reductase (EC 1.1.1.302). Genes: Metok_1394 (F8AK02)
  2,5-diamino-6-(1-D-ribitylamino)pyrimidin-4(3H)-one 5'-phosphate + NAD(+) = 2,5-diamino-6-(1-D-ribosylamino)pyrimidin-4(3H)-one 5'-phosphate + NADH + H(+) [RHEA:27274]
  2,5-diamino-6-(1-D-ribitylamino)pyrimidin-4(3H)-one 5'-phosphate + NADP(+) = 2,5-diamino-6-(1-D-ribosylamino)pyrimidin-4(3H)-one 5'-phosphate + NADPH + H(+) [RHEA:27278]
Member: 2-amino-5-formylamino-6-ribosylaminopyrimidin-4(3H)-one 5'-monophosphate deformylase (EC 3.5.1.102). Genes: arfB (Metok_1397, F8ALT8)
  2-amino-5-formylamino-6-(5-phospho-D-ribosylamino)pyrimidin-4(3H)-one + H2O = 2,5-diamino-6-(1-D-ribosylamino)pyrimidin-4(3H)-one 5'-phosphate + formate + H(+) [RHEA:27282]
